Glycine, serine, alanine, and threonine metabolism in Treponema medium ATCC 700293
Subsystem of AGORA2 Treponema medium ATCC 700293, a genome-scale metabolic model of Treponema medium ATCC 700293, version 2.01. It holds 6 reactions and 7 genes.

- 3-Phospho-D-glycerate + NAD+ <-> 3-phosphonatooxypyruvate(3-) + H+ + NADH in the cytosol. 3-Phospho-D-glycerateNAD+ 2-oxidoreductase (EC 1.1.1.95), encoded by HMPREF9195_RS11460. MetaNetX MNXR4184.
- H2O + O-Phospho-L-serine -> phosphate + L-serine in the cytosol. Phosphoserine Phosphatase (L-Serine) (EC 3.1.3.3), encoded by HMPREF9195_RS03385. Rhea 21211; KEGG R00582; MetaNetX MNXR103260.
- H2O + O-phosphonato-L-homoserine(2-) -> phosphate + L-threonine in the cytosol. Threonine Synthase (EC 4.2.3.1), encoded by HMPREF9195_RS04095. KEGG R01466; MetaNetX MNXR104846.
- L-threonine <-> Acetaldehyde + Glycine in the cytosol. Threonine Aldolase (EC 4.1.2.5), encoded by HMPREF9195_RS07320 or HMPREF9195_RS09715. MetaNetX MNXR5055.
- Acetyl-CoA + Glycine <-> L-2-amino-3-oxobutanoic acid + CoA in the cytosol. glycine C-acetyltransferase (EC 2.3.1.29), encoded by HMPREF9195_RS04350. MetaNetX MNXR69171.
- NAD+ + L-threonine -> L-2-amino-3-oxobutanoic acid + H+ + NADH in the cytosol. L-threonine dehydrogenase (EC 1.1.1.103), encoded by HMPREF9195_RS04355. MetaNetX MNXR69968.